Pseudomonas_veronii_1YdBTEX2_SEED_model (auz107/DS_Lab): Taurine and hypotaurine metabolism
Organism: Pseudomonas veronii 1YdBTEX2
3 reactions and 4 genes.
The model file names no subsystems; reactions are grouped by the subsystem or pathway that their identifiers have in BiGG, VMH, KEGG or MetaCyc, so a group may be only a fragment of its pathway.

reaction | equation | compartment | EC | gene rule | PMID
rxn00225_c0: ATP:acetate phosphotransferase | H+ + ATP + Acetate <-> Acetylphosphate + ADP | cytosol_0 | 2.7.2.1 | kb|g.31903.CDS.1233 | -
rxn00173_c0: Acetyl-CoA:orthophosphate acetyltransferase | H+ + Phosphate + Acetyl-CoA <-> Acetylphosphate + CoA | cytosol_0 | 2.3.1.8 | kb|g.31903.CDS.1910 | -
rxn03630_c0: Taurine, 2-oxoglutarate:O2 oxidoreductase (sulfite-forming) | Taurine + 2-Oxoglutarate + O2 -> Succinate + CO2 + Aminoacetaldehyde + Sulfite | cytosol_0 | 1.14.11.17 | kb|g.31903.CDS.1373 or kb|g.31903.CDS.4054 | -